Organism: Erigeron canadensis
Source: MapMan bin assignment (PLAZA 5.0)

Genes assigned to this bin (7):
ECA236G0243 ECA236G2070 ECA236G4419 ECA246G0752 ECA246G1480 ECA246G3126 ECA247G1659

MapMan bin: Redox homeostasis > controlled reactive oxygen generation > NADPH-oxidase (Rboh)
Identifier: 10.1.1
Parent bin: Redox homeostasis > controlled reactive oxygen generation
